MapMan bin: Phytohormone action > signalling peptides > NCRP (non-cysteine-rich-peptide) category > IDL-peptide activity > IDA/IDL-peptide receptor kinase (HAESA)
Species: Solanum lycopersicum
Database: MapMan bin assignment (MapMan store resource 539)
Identifier: 11.10.1.5.2
Parent bin: Phytohormone action > signalling peptides > NCRP (non-cysteine-rich-peptide) category > IDL-peptide activity

Genes assigned to this bin (4):
LOC101255270, LOC101253604, LOC101248440, LOC101263076
